Pathway: Glutathione metabolism - Desulforamulus ferrireducens
KEGG pathway dfg00480
Organism: Desulforamulus ferrireducens (Prokaryotes > Bacteria > Clostridia > Desulforamulus)
Derived from the reference map by orthology, which does not show that the pathway is active here.
Class: Metabolism > Metabolism of other amino acids

Reactions
  L-Glutamate => gamma-L-Glutamyl-L-cysteine. ATP + L-Glutamate + L-Cysteine <=> ADP + Orthophosphate + gamma-L-Glutamyl-L-cysteine (R00894, EC 6.3.2.2). Catalysed by glutamate---cysteine ligase: B0537_09965.
  Putrescine => Spermidine. S-Adenosylmethioninamine + Putrescine <=> 5'-Methylthioadenosine + Spermidine (R01920, EC 2.5.1.16). Catalysed by spermidine synthase: B0537_03360.
  Cadaverine => Aminopropylcadaverine. S-Adenosylmethioninamine + Cadaverine <=> 5'-Methylthioadenosine + Aminopropylcadaverine (R08359, EC 2.5.1.16). Catalysed by spermidine synthase: B0537_03360.
